phaeogem Laminaria digitata MALE: heme b biosynthesis V (aerobic)
Organism: Laminaria digitata
4 reactions and 29 genes.

- protoheme + 2 H+ <-> protoporphyrin IX + Fe2+ in the cytosol. Protoporphyrin ferro-lyase, encoded by (L_digitata_M_contig7255_1_1) or (L_digitata_M_contig50184_1_1) or (L_digitata_M_contig56387_2_1) or (L_digitata_M_contig129695_1_1) or (L_digitata_M_contig7255_1_1 and L_digitata_M_contig56387_2_1) or (L_digitata_M_contig67619_1_1) or (L_digitata_M_contig41622_3_1).
- uroporphyrinogen-III + 4 H+ -> coproporphyrinogen III + 4 CO2 in the cytosol. Uroporphyrinogen-III carboxy-lyase, encoded by (L_digitata_M_contig69044_1_1) or (L_digitata_M_contig139043_1_1) or (L_digitata_M_contig64989_1_1 and L_digitata_M_contig143163_1_1 and L_digitata_M_contig52475_3_1 and L_digitata_M_contig56387_1_1 and L_digitata_M_contig139043_1_1) or (L_digitata_M_contig139043_1_1 and L_digitata_M_contig52475_3_1 and L_digitata_M_contig56387_1_1) or (L_digitata_M_contig64989_1_1 and L_digitata_M_contig143163_1_1) or (L_digitata_M_contig2214_1_1 and L_digitata_M_contig24301_2_1) or (L_digitata_M_contig28990_2_1).
- coproporphyrinogen III + dioxygen + 2 H+ -> protoporphyrinogen IX + 2 CO2 + 2 H2O in the cytosol. Coproporphyrinogen:oxygen oxidoreductase(decarboxylating), encoded by (L_digitata_M_contig61706_1_1) or (L_digitata_M_contig4523_1_1) or (L_digitata_M_contig61706_1_1 and L_digitata_M_contig16520_1_1) or (L_digitata_M_contig63689_1_1 and L_digitata_M_contig53790_2_1 and L_digitata_M_contig96272_1_1 and L_digitata_M_contig66032_2_1 and L_digitata_M_contig69612_1_1 and L_digitata_M_contig137992_1_1) or (L_digitata_M_contig16520_1_1) or (L_digitata_M_contig73854_3_1) or (L_digitata_M_contig61706_1_1 and L_digitata_M_contig17293_2_1 and L_digitata_M_contig73854_3_1 and L_digitata_M_contig16520_1_1) or (L_digitata_M_contig128072_1_1) or (L_digitata_M_contig140759_1_1).
- 3 a ubiquinone + protoporphyrinogen IX -> 3 a ubiquinol + protoporphyrin IX in the cytosol. RXN-21483, encoded by L_digitata_M_contig154579_2_1.

Genes: L_digitata_M_contig7255_1_1, L_digitata_M_contig50184_1_1, L_digitata_M_contig56387_2_1, L_digitata_M_contig129695_1_1, L_digitata_M_contig67619_1_1, L_digitata_M_contig41622_3_1, L_digitata_M_contig154579_2_1, L_digitata_M_contig61706_1_1, L_digitata_M_contig4523_1_1, L_digitata_M_contig16520_1_1, L_digitata_M_contig63689_1_1, L_digitata_M_contig53790_2_1, L_digitata_M_contig96272_1_1, L_digitata_M_contig66032_2_1, L_digitata_M_contig69612_1_1, L_digitata_M_contig137992_1_1, L_digitata_M_contig73854_3_1, L_digitata_M_contig17293_2_1, L_digitata_M_contig128072_1_1, L_digitata_M_contig140759_1_1, L_digitata_M_contig69044_1_1, L_digitata_M_contig139043_1_1, L_digitata_M_contig64989_1_1, L_digitata_M_contig143163_1_1, L_digitata_M_contig52475_3_1, L_digitata_M_contig56387_1_1, L_digitata_M_contig2214_1_1, L_digitata_M_contig24301_2_1, L_digitata_M_contig28990_2_1